3-deoxy-D-manno-octulosonate biosynthesis in Phreatobacter stygius

Class: Carbohydrate biosynthesis. Proteins placed by automatic annotation (unreviewed entries).

Sub-pathway: 3-deoxy-D-manno-octulosonate from D-ribulose 5-phosphate
Step 2 of 3: 3-deoxy-8-phosphooctulonate synthase (EC 2.5.1.55). Genes: kdsA (E8M01_32855, A0A4D7BLL2)
  D-arabinose 5-phosphate + phosphoenolpyruvate + H2O = 3-deoxy-alpha-D-manno-2-octulosonate-8-phosphate + phosphate [RHEA:14053]
